Organism: Acinetobacter beijerinckii CIP 110307. Proteins placed by automatic annotation (unreviewed entries).

Sub-pathway: xanthine from guanine
Step 1 of 1: guanine deaminase (EC 3.5.4.3). Genes: F933_01810 (N9EAS3)
  guanine + H2O + H(+) = xanthine + NH4(+) [RHEA:14665]

Pathway: guanine degradation (purine metabolism) in Acinetobacter beijerinckii CIP 110307.
